# Mismatch repair - Terrisporobacter hibernicus
KEGG pathway tem03430
Organism: Terrisporobacter hibernicus (Prokaryotes > Bacteria > Clostridia > Terrisporobacter)
The steps and any description are KEGG's general ones. This genome's genes are matched to them by orthology.
Only part of this genome's gene assignments is listed here.
Class: Genetic Information Processing > Replication and repair

Genes
  ligA (JW646_07745): NAD-dependent DNA ligase LigA [K01972; EC 6.5.1.2]
  JW646_07860: DNA polymerase III subunit alpha [K02337; EC 2.7.7.7]
  dnaN (JW646_09380): DNA polymerase III subunit beta [K02338; EC 2.7.7.7]
  holA (JW646_13060): DNA polymerase III subunit delta [K02340; EC 2.7.7.7]
  JW646_08495: AAA family ATPase [K02341; EC 2.7.7.7]
  JW646_03110: 3'-5' exonuclease [K02342; EC 2.7.7.7]
  JW646_03365: 3'-5' exoribonuclease [K02342; EC 2.7.7.7]
  dnaX (JW646_09230): DNA polymerase III subunit gamma/tau [K02343; EC 2.7.7.7]
  JW646_01210: single-stranded DNA-binding protein [K03111]
  ssb (JW646_09465): single-stranded DNA-binding protein [K03111]
  JW646_11580: single-stranded DNA-binding protein [K03111]
  ssb (JW646_17150): single-stranded DNA-binding protein [K03111]
  mutS (JW646_18165): DNA mismatch repair protein MutS [K03555]
  mutL (JW646_18170): DNA mismatch repair endonuclease MutL [K03572]
  xseA (JW646_14500): exodeoxyribonuclease VII large subunit [K03601; EC 3.1.11.6]
  xseB (JW646_14505): exodeoxyribonuclease VII small subunit [K03602; EC 3.1.11.6]
  pcrA (JW646_08015): DNA helicase PcrA [K03657; EC 5.6.2.4]
  JW646_10965: ATP-dependent helicase [K03657; EC 5.6.2.4]
  JW646_11855: ATP-dependent helicase [K03657; EC 5.6.2.4]
  JW646_18820: AAA family ATPase [K03657; EC 5.6.2.4]
  JW646_15125: PolC-type DNA polymerase III [K03763; EC 2.7.7.7]
  JW646_10800: endonuclease MutS2 [K07456]
  JW646_13700: endonuclease MutS2 [K07456]
  recJ (JW646_11235): single-stranded-DNA-specific exonuclease RecJ [K07462; EC 3.1.-.-]
